Cobalamin transport and metabolism - Sphingomonas radiodurans
KEGG pathway srad04980
Organism: Sphingomonas radiodurans (Prokaryotes > Bacteria > Alphaproteobacteria > Sphingomonas)
Derived from the reference map by orthology, which does not show that the pathway is active here.
Class: Organismal Systems > Digestive system

Interactions and regulation (reference wiring, genes placed by orthology):
- Key: -> activation, -| inhibition, => induced expression, =| repressed expression, --- binding, -+- dissociation, ..> indirect effect, -/- lost interaction, ... state change.
- LLW23_06110 [MMAB] -> Cob(II)alamin (binding/association)
- Cobamide coenzyme -> scpA

Genes:
- LLW23_06110: cob(I)yrinic acid a,c-diamide adenosyltransferase [K00798; EC 2.5.1.17]
- scpA (LLW23_06335): methylmalonyl-CoA mutase [K01847; EC 5.4.99.2]
- metH (LLW23_04085): methionine synthase [K00548; EC 2.1.1.13]
- LLW23_04090: homocysteine S-methyltransferase family protein [K00548; EC 2.1.1.13]
